Pathway: Atrazine degradation - Fomitiporia mediterranea
KEGG pathway fme00791
Organism: Fomitiporia mediterranea (Eukaryotes > Fungi > Basidiomycetes > Agaricomycetes)
Projected from a reference pathway through KEGG orthologs, so not all of it need apply to this organism.
Class: Metabolism > Xenobiotics biodegradation and metabolism

## Reactions
* Cyanamide => Urea. Urea <=> Cyanamide + H2O (R00778, EC 4.2.1.69). Catalysed by cyanamide hydratase: FOMMEDRAFT_105250.
* Urea => CO2. Urea + H2O <=> CO2 + 2 Ammonia (R00131, EC 3.5.1.5). Catalysed by urease: FOMMEDRAFT_117153.
* Urea => Urea-1-carboxylate. ATP + Urea + HCO3- <=> ADP + Orthophosphate + Urea-1-carboxylate (R00774, EC 6.3.4.6). Catalysed by urea/guanidine carboxylase: FOMMEDRAFT_109008.
* Urea => HCO3-. Urea + 2 H2O <=> HCO3- + 2 Ammonia (R13420, EC 3.5.1.5). Catalysed by urease: FOMMEDRAFT_117153.
* ATP + Guanidine + HCO3- <=> ADP + Orthophosphate + Carboxyguanidine (R13626, EC 6.3.4.26). Catalysed by urea/guanidine carboxylase: FOMMEDRAFT_109008.
